ASH1L: predicted functional interactions
Reactome functional interaction network. Organism: Homo sapiens.

- ASH1L has a predicted functional interaction (classifier score) with ARID4B (0.89), BRD3 (0.90), BRD4 (0.91), BRPF1 (0.92), BRPF3 (0.94), CREBBP (0.90), GON4L (0.92), H3-3A (0.93), H3C1 (0.91), KMT2C (0.93), POGZ (0.89), PRDM2 (0.91), RBBP4 (0.88), RNF169 (0.91), SETD1B (0.89), SETDB1 (0.92), TAF1 (0.90), THAP7 (0.89), ZMYND11 (0.91).